MapMan bin: RNA biosynthesis > DNA-dependent RNA polymerase complexes > RNA polymerase I/II/III/IV/V shared components > subunit NRP-ABCDE12
Species: Marchantia polymorpha
Database: MapMan bin assignment (MapMan store resource 538)
Identifier: 15.1.6.4
Parent bin: RNA biosynthesis > DNA-dependent RNA polymerase complexes > RNA polymerase I/II/III/IV/V shared components

Genes assigned to this bin (2):
- mapoly0066s0049
- mapoly0119s0017
